Pathway: Valine, leucine and isoleucine biosynthesis - Metallumcola ferriviriculae
KEGG pathway dbc00290
Organism: Metallumcola ferriviriculae (Prokaryotes > Bacteria > Clostridia > Metallumcola)
Projected from a reference pathway through KEGG orthologs, so not all of it need apply to this organism.
Only part of this genome's gene assignments is listed here.
Class: Metabolism > Amino acid metabolism

Valine/isoleucine biosynthesis, pyruvate => valine / 2-oxobutanoate => isoleucine (module M00019, complete in this genome)
1) Pyruvate => (S)-2-Acetolactate. (S)-2-Acetolactate + CO2 <=> 2 Pyruvate (R00226, EC 2.2.1.6). Catalysed by acetolactate synthase I/II/III large subunit: ilvB (MFMK1_000029); acetolactate synthase I/III small subunit: ilvN (MFMK1_000028), ilvN (MFMK1_000396).
2) (S)-2-Acetolactate <=> 3-Hydroxy-3-methyl-2-oxobutanoic acid (R05071, EC 1.1.1.86). Catalysed by ketol-acid reductoisomerase: ilvC (MFMK1_002825).
3) 3-Hydroxy-3-methyl-2-oxobutanoic acid <=> (R)-2,3-Dihydroxy-3-methylbutanoate. (R)-2,3-Dihydroxy-3-methylbutanoate + NADP+ <=> 3-Hydroxy-3-methyl-2-oxobutanoic acid + NADPH + H+ (R04440, EC 1.1.1.86). Catalysed by ketol-acid reductoisomerase: ilvC.
  Alternative to steps 2-3: (S)-2-Acetolactate => (R)-2,3-Dihydroxy-3-methylbutanoate. (R)-2,3-Dihydroxy-3-methylbutanoate + NADP+ <=> (S)-2-Acetolactate + NADPH + H+ (R04439, EC 1.1.1.86). Catalysed by ketol-acid reductoisomerase: ilvC.
4) (R)-2,3-Dihydroxy-3-methylbutanoate => 3-Methyl-2-oxobutanoic acid. (R)-2,3-Dihydroxy-3-methylbutanoate <=> 3-Methyl-2-oxobutanoic acid + H2O (R04441, EC 4.2.1.9). Catalysed by dihydroxy-acid dehydratase: ilvD (MFMK1_000030).
5) 3-Methyl-2-oxobutanoic acid => L-Valine. L-Valine + 2-Oxoglutarate <=> 3-Methyl-2-oxobutanoic acid + L-Glutamate (R01214, EC 2.6.1.42). Catalysed by branched-chain amino acid aminotransferase: ilvE (MFMK1_000031).
6) New starting compound: 2-Oxobutanoate => (S)-2-Aceto-2-hydroxybutanoate. Pyruvate + 2-Oxobutanoate <=> (S)-2-Aceto-2-hydroxybutanoate + CO2 (R08648, EC 2.2.1.6). Catalysed by acetolactate synthase I/II/III large subunit: ilvB; acetolactate synthase I/III small subunit: ilvN.
7) (S)-2-Aceto-2-hydroxybutanoate <=> (R)-3-Hydroxy-3-methyl-2-oxopentanoate (R05069, EC 1.1.1.86). Catalysed by ketol-acid reductoisomerase: ilvC.
8) (R)-3-Hydroxy-3-methyl-2-oxopentanoate <=> (R)-2,3-Dihydroxy-3-methylpentanoate. (R)-2,3-Dihydroxy-3-methylpentanoate + NADP+ <=> (R)-3-Hydroxy-3-methyl-2-oxopentanoate + NADPH + H+ (R05068, EC 1.1.1.86). Catalysed by ketol-acid reductoisomerase: ilvC.
9) (R)-2,3-Dihydroxy-3-methylpentanoate => (S)-3-Methyl-2-oxopentanoic acid. (R)-2,3-Dihydroxy-3-methylpentanoate <=> (S)-3-Methyl-2-oxopentanoic acid + H2O (R05070, EC 4.2.1.9). Catalysed by dihydroxy-acid dehydratase: ilvD.
10) (S)-3-Methyl-2-oxopentanoic acid => L-Isoleucine. L-Isoleucine + 2-Oxoglutarate <=> (S)-3-Methyl-2-oxopentanoic acid + L-Glutamate (R02199, EC 2.6.1.42). Catalysed by branched-chain amino acid aminotransferase: ilvE.

Leucine biosynthesis, 2-oxoisovalerate => 2-oxoisocaproate (module M00432, complete in this genome)
1) 3-Methyl-2-oxobutanoic acid + Acetyl-CoA => alpha-Isopropylmalate. Reaction R01213.
2) alpha-Isopropylmalate <=> (2R,3S)-3-Isopropylmalate. alpha-Isopropylmalate <=> 2-Isopropylmaleate + H2O (R03968, EC 4.2.1.33). Catalysed by 3-isopropylmalate/(R)-2-methylmalate dehydratase large subunit: leuC (MFMK1_000025); 3-isopropylmalate/(R)-2-methylmalate dehydratase small subunit: leuD (MFMK1_000024), leuD (MFMK1_002473). Then: (2R,3S)-3-Isopropylmalate <=> 2-Isopropylmaleate + H2O (R04001, EC 4.2.1.33). Catalysed by 3-isopropylmalate/(R)-2-methylmalate dehydratase large subunit: leuC; 3-isopropylmalate/(R)-2-methylmalate dehydratase small subunit: leuD.
3) (2R,3S)-3-Isopropylmalate => 4-Methyl-2-oxopentanoate. (2R,3S)-3-Isopropylmalate + NAD+ <=> (2S)-2-Isopropyl-3-oxosuccinate + NADH + H+ (R04426, EC 1.1.1.85). Catalysed by 3-isopropylmalate dehydrogenase: leuB (MFMK1_000023). Then: 4-Methyl-2-oxopentanoate + CO2 <=> (2S)-2-Isopropyl-3-oxosuccinate (R01652). Non-enzymatic.

Isoleucine biosynthesis, pyruvate => 2-oxobutanoate (module M00535, partly present)
1) Pyruvate => (R)-2-Methylmalate. Reaction R07399.
2) (R)-2-Methylmalate => 2-Methylmaleate. (R)-2-Methylmalate <=> 2-Methylmaleate + H2O (R03896, EC 4.2.1.35). Catalysed by 3-isopropylmalate/(R)-2-methylmalate dehydratase large subunit: leuC; 3-isopropylmalate/(R)-2-methylmalate dehydratase small subunit: leuD.
3) 2-Methylmaleate => D-erythro-3-Methylmalate. 2-Methylmaleate + H2O <=> D-erythro-3-Methylmalate (R03898, EC 4.2.1.35). Catalysed by 3-isopropylmalate/(R)-2-methylmalate dehydratase large subunit: leuC; 3-isopropylmalate/(R)-2-methylmalate dehydratase small subunit: leuD.
4) D-erythro-3-Methylmalate => 2-Oxobutanoate. 2-Oxobutanoate + CO2 + NADH + H+ <=> D-erythro-3-Methylmalate + NAD+ (R00994, EC 1.1.1.85). Catalysed by 3-isopropylmalate dehydrogenase: leuB.

Further reactions
  L-Threonine => 2-Oxobutanoate. L-Threonine <=> 2-Oxobutanoate + Ammonia (R00996, EC 4.3.1.19). Catalysed by threonine dehydratase: ilvA (MFMK1_000230).
  3-Methyl-2-oxobutanoic acid => L-Valine. L-Valine + H2O + NAD+ <=> 3-Methyl-2-oxobutanoic acid + Ammonia + NADH + H+ (R01434, EC 1.4.1.9). Catalysed by leucine dehydrogenase: MFMK1_001174.
  (S)-3-Methyl-2-oxopentanoic acid => L-Isoleucine. L-Isoleucine + NAD+ + H2O <=> (S)-3-Methyl-2-oxopentanoic acid + Ammonia + NADH + H+ (R02196, EC 1.4.1.9). Catalysed by leucine dehydrogenase: MFMK1_001174.
  L-Leucine <=> 4-Methyl-2-oxopentanoate. L-Leucine + H2O + NAD+ <=> 4-Methyl-2-oxopentanoate + Ammonia + NADH + H+ (R01088, EC 1.4.1.9). Catalysed by leucine dehydrogenase: MFMK1_001174.
  L-Leucine <=> 4-Methyl-2-oxopentanoate. L-Leucine + 2-Oxoglutarate <=> 4-Methyl-2-oxopentanoate + L-Glutamate (R01090, EC 2.6.1.42). Catalysed by branched-chain amino acid aminotransferase: ilvE.

Modules complete in this genome
  Valine/isoleucine biosynthesis, pyruvate => valine / 2-oxobutanoate => isoleucine (M00019)
  Isoleucine biosynthesis, threonine => 2-oxobutanoate => isoleucine (M00570)
  Leucine biosynthesis, 2-oxoisovalerate => 2-oxoisocaproate (M00432)
